EMBL GEMs Rhodoferax ferrireducens T118 DSM 15236: Propanoate metabolism
Organism: Rhodoferax ferrireducens T118 DSM 15236
3 reactions and 6 genes.
The model file names no subsystems; reactions are grouped by the subsystem or pathway that their identifiers have in BiGG, VMH, KEGG or MetaCyc, so a group may be only a fragment of its pathway.

1. Acetyl-CoA synthase (propionate) (ACS2), EC 6.2.1.17
   ATP + Coenzyme A + Propionate (n-C3:0) → AMP + Propanoyl-CoA + Diphosphate  (cytosol)
   Genes: WP_011466223.1 or WP_041791256.1

2. Propionyl-CoA carboxylase (PPCOAC), EC 6.4.1.3
   ATP + Bicarbonate + Propanoyl-CoA → ADP + H+ + (S)-Methylmalonyl-CoA + Phosphate  (cytosol)
   Genes: WP_011466161.1 or (WP_011463189.1 and WP_011465096.1)

3. (S)-Methylmalonate semialdehyde:NAD+ oxidoreductase (CoA-propanoylating) (MMTSAO), EC 1.2.1.27
   Coenzyme A + Nicotinamide adenine dinucleotide + (S)-Methylmalonate semialdehyde → CO2 + Nicotinamide adenine dinucleotide - reduced + Propanoyl-CoA  (cytosol)
   Genes: WP_011462699.1

Genes: WP_011466223.1, WP_041791256.1, WP_011462699.1, WP_011466161.1, WP_011463189.1, WP_011465096.1